Organism: Cucumis melo

Inferred computationally, by protein orthology, from the curated rice pathway; names of forms and residue numbers follow that pathway's proteins.

Steps in order:

Step 1: geranylgeranyl diphosphate+NADPH->dihydrogeranylgeranyl-PP+NADP+
Inputs: geranylgeranyl diphosphate + NADPH
Outputs: dihydrogeranylgeranyl-PP + NADP+
Takes place in: plastid stroma
Catalysed by: GGPR, oxidoreductase activity, acting on the CH-CH group of donors, NAD or NADP as acceptor (EC 1.3.1)
Where:
  geranylgeranyl diphosphate = 2-trans,6-trans,10-trans-geranylgeranyl diphosphate
Next: step 2

Step 2: dihydrogeranylgeranyl-PP+NADPH->tetrahydrogeranylgeranyl-PP+NADP+
Inputs: NADPH + dihydrogeranylgeranyl-PP
Outputs: tetrahydrogeranylgeranyl-PP + NADP+
Takes place in: plastid stroma
Catalysed by: GGPR, oxidoreductase activity, acting on the CH-CH group of donors, NAD or NADP as acceptor (EC 1.3.1)
Next: step 3

Step 3: tetrahydrogeranylgeranyl-PP+NADPH->phytyl-PP+NADP+
Inputs: tetrahydrogeranylgeranyl-PP + NADPH
Outputs: phytyl-PP + NADP+
Takes place in: plastid stroma
Catalysed by: GGPR, oxidoreductase activity, acting on the CH-CH group of donors, NAD or NADP as acceptor (EC 1.3.1)
Where:
  phytyl-PP = (E)-3,7,11,15-tetramethylhexadec-2-en-1-yl diphosphate

Participating genes (1): GGPR

Name of the pathway: Phytyl-PP biosynthesis
Plant Reactome R-CML-1119602; GO: phytyl diphosphate biosynthetic process (GO:0033521)

Parent pathway: Secondary metabolism